Organism: Triticum dicoccoides
Source: MapMan bin assignment (PLAZA 5.0)

EEF1 aminoacyl-tRNA binding factor activity (21):
- LOC119310154 (elongation factor 1-beta-like)
- LOC119362994 (elongation factor 1-delta 1-like)
- TRIDC5AG060240
- TRIDC6BG029820
- TRIDC6BG033320
- LOC119328920 (elongation factor 1-gamma 2-like)
- LOC119297965 (elongation factor 1-beta-like)
- TRIDC4AG014760
- TRIDC4BG035450
- TRIDC6AG027110
- LOC119336653 (elongation factor 1-gamma 2-like)
- LOC119353447 (elongation factor 1-beta-like)
- TRIDC6AG024570
- TRIDC2BG010970
- TRIDC4BG035460
- LOC119353810 (elongation factor 1-delta 1-like)
- TRIDC2BG010980
- TRIDC5AG060170
- TRIDC5BG064190
- TRIDC4AG014740
- LOC119362587 (elongation factor 1-beta)

EEF2 mRNA-translocation factor activity (24):
LOC119268491, LOC119276384, LOC119287590, LOC119287591, LOC119287592, LOC119301847, LOC119303005, LOC119310133, LOC119312647, LOC119318443, LOC119328724, LOC119359201, TRIDC2AG052560, TRIDC4BG012920, TRIDC5AG027040, TRIDC5BG028160, TRIDC5BG058490, TRIDC5BG065670, TRIDC5BG076080, TRIDC5BG076110, TRIDC6AG057350, TRIDC6BG065750, TRIDC6BG066850, TRIDC7BG057950

EEF5 poly-P/G factor activity (12):
TRIDC5AG055570, TRIDC2AG037250, LOC119363120, LOC119307963, LOC119318573, TRIDC6BG065290, TRIDC5BG059540, TRIDC2BG040570, TRIDC5BG059570, TRIDC6BG069440, LOC119353927, TRIDC5BG018030

MapMan bin: Protein biosynthesis > translation elongation
Identifier: 17.5
Parent bin: Protein biosynthesis
Child terms with annotated genes: Protein biosynthesis > translation elongation > eEF1 aminoacyl-tRNA binding factor activity (21); Protein biosynthesis > translation elongation > eEF2 mRNA-translocation factor activity (24); Protein biosynthesis > translation elongation > eEF5 poly-P/G elongation factor activity (12)
